Pathway: One carbon pool by folate - Botrimarina mediterranea
KEGG pathway bmei00670
Organism: Botrimarina mediterranea (Prokaryotes > Bacteria > Planctomycetota > Botrimarina)
The steps and any description are KEGG's general ones. This genome's genes are matched to them by orthology.
Class: Metabolism > Metabolism of cofactors and vitamins

## C1-unit interconversion, prokaryotes (module M00140, partly present)
Step 1: Tetrahydrofolate <=> 5,10-Methylenetetrahydrofolate. 5,10-Methylenetetrahydrofolate + Glycine + H2O <=> Tetrahydrofolate + L-Serine (R00945, EC 2.1.2.1). Catalysed by glycine hydroxymethyltransferase: glyA (Spa11_41840).
Step 2: 5,10-Methylenetetrahydrofolate <=> 5,10-Methenyltetrahydrofolate. 5,10-Methylenetetrahydrofolate + NADP+ <=> 5,10-Methenyltetrahydrofolate + NADPH (R01220, EC 1.5.1.5). Catalysed by methylenetetrahydrofolate dehydrogenase (NADP+) / methenyltetrahydrofolate cyclohydrolase: folD (Spa11_10720).
Step 3: 5,10-Methenyltetrahydrofolate <=> 10-Formyltetrahydrofolate. 5,10-Methenyltetrahydrofolate + H2O <=> 10-Formyltetrahydrofolate + H+ (R01655, EC 3.5.4.9). Catalysed by methylenetetrahydrofolate dehydrogenase (NADP+) / methenyltetrahydrofolate cyclohydrolase: folD.
Step 4: 10-Formyltetrahydrofolate <=> Tetrahydrofolate. Reaction R00943. No gene is listed for this step.

## Methionine degradation (module M00035, partly present)
Step 1: L-Methionine => S-Adenosyl-L-methionine. Orthophosphate + Diphosphate + S-Adenosyl-L-methionine <=> ATP + L-Methionine + H2O (R00177, EC 2.5.1.6). Catalysed by S-adenosylmethionine synthetase: metK (Spa11_32690).
Step 2: S-Adenosyl-L-methionine => S-Adenosyl-L-homocysteine. S-Adenosyl-L-methionine + DNA cytosine <=> S-Adenosyl-L-homocysteine + 5-Methylcytosine in DNA (R04858, EC 2.1.1.37). Catalysed by DNA (cytosine-5)-methyltransferase 1: hhaIM (Spa11_28320).
Step 3: S-Adenosyl-L-homocysteine => L-Homocysteine. S-Adenosyl-L-homocysteine + H2O <=> Adenosine + L-Homocysteine (R00192, EC 3.13.2.1). Catalysed by adenosylhomocysteinase: Spa11_07460.
Step 4: L-Serine + L-Homocysteine => L-Cystathionine. Reaction R01290. No gene is listed for this step.

## Further reactions
5-Methyltetrahydrofolate <=> Tetrahydrofolate. 5-Methyltetrahydrofolate + L-Homocysteine <=> Tetrahydrofolate + L-Methionine (R00946, EC 2.1.1.13). Catalysed by 5-methyltetrahydrofolate--homocysteine methyltransferase: metH (Spa11_36810).
Tetrahydrofolate <=> 5,10-Methylenetetrahydrofolate. [Protein]-S8-aminomethyldihydrolipoyllysine + Tetrahydrofolate <=> Dihydrolipoylprotein + 5,10-Methylenetetrahydrofolate + Ammonia (R04125, EC 2.1.2.10). Catalysed by glycine cleavage system T protein (aminomethyltransferase): gcvT (Spa11_37430).
5,10-Methylenetetrahydrofolate <=> Dihydrofolate. dUMP + 5,10-Methylenetetrahydrofolate <=> Dihydrofolate + dTMP (R02101, EC 2.1.1.45). Catalysed by thymidylate synthase: thyA2 (Spa11_43320).
Dihydrofolate <=> Tetrahydrofolate. Tetrahydrofolate + NAD+ <=> Dihydrofolate + NADH + H+ (R00936, EC 1.5.1.3). Catalysed by dihydrofolate reductase: dhfrIII (Spa11_43330).
Dihydrofolate <=> Tetrahydrofolate. Tetrahydrofolate + NADP+ <=> Dihydrofolate + NADPH + H+ (R00939, EC 1.5.1.3). Catalysed by dihydrofolate reductase: dhfrIII.
5,10-Methylenetetrahydrofolate => 5-Methyltetrahydrofolate. 5-Methyltetrahydrofolate + NAD+ <=> 5,10-Methylenetetrahydrofolate + NADH + H+ (R07168, EC 1.5.1.54). Catalysed by methylenetetrahydrofolate reductase (NADH): metF (Spa11_37630).
5,10-Methenyltetrahydrofolate => Folinic acid. Folinic acid <=> 5,10-Methenyltetrahydrofolate + H2O (R02300, EC 2.1.2.10). Catalysed by glycine cleavage system T protein (aminomethyltransferase): gcvT.
5,10-Methenyltetrahydrofolate => Tetrahydrofolate. 5'-Phosphoribosylglycinamide + 5,10-Methenyltetrahydrofolate + H2O <=> 5'-Phosphoribosyl-N-formylglycinamide + Tetrahydrofolate (R04326, EC 2.1.2.2). Catalysed by phosphoribosylglycinamide formyltransferase 1: purN (Spa11_14710).
10-Formyltetrahydrofolate => Tetrahydrofolate. 10-Formyltetrahydrofolate + H2O <=> Formate + Tetrahydrofolate (R00944, EC 3.5.1.10). Catalysed by formyltetrahydrofolate deformylase: purU (Spa11_15560).
10-Formyltetrahydrofolate <=> Tetrahydrofolate. 10-Formyltetrahydrofolate + 5'-Phosphoribosylglycinamide <=> Tetrahydrofolate + 5'-Phosphoribosyl-N-formylglycinamide (R04325, EC 2.1.2.2). Catalysed by phosphoribosylglycinamide formyltransferase 1: purN.
10-Formyltetrahydrofolate <=> Tetrahydrofolate. 10-Formyltetrahydrofolate + 1-(5'-Phosphoribosyl)-5-amino-4-imidazolecarboxamide <=> Tetrahydrofolate + 1-(5'-Phosphoribosyl)-5-formamido-4-imidazolecarboxamide (R04560, EC 2.1.2.3). Catalysed by phosphoribosylaminoimidazolecarboxamide formyltransferase / IMP cyclohydrolase: purH (Spa11_02180).
Folate => Tetrahydrofolate. Tetrahydrofolate + 2 NAD+ <=> Folate + 2 NADH + 2 H+ (R00937, EC 1.5.1.3). Catalysed by dihydrofolate reductase: dhfrIII.
Folate => Tetrahydrofolate. Tetrahydrofolate + 2 NADP+ <=> Folate + 2 NADPH + 2 H+ (R00940, EC 1.5.1.3). Catalysed by dihydrofolate reductase: dhfrIII.
Folate <=> Dihydrofolate. Dihydrofolate + NAD+ <=> Folate + NADH + H+ (R02235, EC 1.5.1.3). Catalysed by dihydrofolate reductase: dhfrIII.
Folate <=> Dihydrofolate. Dihydrofolate + NADP+ <=> Folate + NADPH + H+ (R02236, EC 1.5.1.3). Catalysed by dihydrofolate reductase: dhfrIII.

## Other genes on the map
gcvPA (Spa11_37450): putative glycine dehydrogenase (decarboxylating) subunit 1 [K00282; EC 1.4.4.2]
gcvPB (Spa11_37470): putative glycine dehydrogenase (decarboxylating) subunit 2 [K00283; EC 1.4.4.2]
lpdA (Spa11_42410): Dihydrolipoyl dehydrogenase [K00382; EC 1.8.1.4]
gcvH (Spa11_37440): Glycine cleavage system H protein [K02437]

## Modules complete in this genome
Glycine cleavage system (M00621)
